One subsystem of EMBL GEMs Leptonema illini DSM 21528, a genome-scale metabolic model of Leptonema illini DSM 21528: 90 reactions and 31 genes.
The model file names no subsystems; reactions are grouped by the subsystem or pathway that their identifiers have in BiGG, VMH, KEGG or MetaCyc, so a group may be only a fragment of its pathway.

reaction | equation | compartment | EC | gene rule | PMID
2-Acyl-sn-glycero-3-phosphoglycerol (n-C12:0) transporter via facilitated diffusion (periplasm) | 2-Acyl-sn-glycero-3-phosphoglycerol (n-C12:0) [periplasm] → 2-Acyl-sn-glycero-3-phosphoglycerol (n-C12:0) [cytosol] | several | - | - | -
2-Acyl-sn-glycero-3-phosphoglycerol (n-C14:0) transporter via facilitated diffusion (periplasm) | 2-Acyl-sn-glycero-3-phosphoglycerol (n-C14:0) [periplasm] → 2-Acyl-sn-glycero-3-phosphoglycerol (n-C14:0) [cytosol] | several | - | - | -
2-Acyl-sn-glycero-3-phosphoglycerol (n-C14:1) transporter via facilitated diffusion (periplasm) | 2-Acyl-sn-glycero-3-phosphoglycerol (n-C14:1) [periplasm] → 2-Acyl-sn-glycero-3-phosphoglycerol (n-C14:1) [cytosol] | several | - | - | -
2-Acyl-sn-glycero-3-phosphoglycerol (n-C16:0) transporter via facilitated diffusion (periplasm) | 2-Acyl-sn-glycero-3-phosphoglycerol (n-C16:0) [periplasm] → 2-Acyl-sn-glycero-3-phosphoglycerol (n-C16:0) [cytosol] | several | - | - | -
2-Acyl-sn-glycero-3-phosphoglycerol (n-C16:1) transporter via facilitated diffusion (periplasm) | 2-Acyl-sn-glycero-3-phosphoglycerol (n-C16:1) [periplasm] → 2-Acyl-sn-glycero-3-phosphoglycerol (n-C16:1) [cytosol] | several | - | - | -
2-Acyl-sn-glycero-3-phosphoglycerol (n-C18:0) transporter via facilitated diffusion (periplasm) | 2-Acyl-sn-glycero-3-phosphoglycerol (n-C18:0) [periplasm] → 2-Acyl-sn-glycero-3-phosphoglycerol (n-C18:0) [cytosol] | several | - | - | -
2-Acyl-sn-glycero-3-phosphoglycerol (n-C18:1) transporter via facilitated diffusion (periplasm) | 2-Acyl-sn-glycero-3-phosphoglycerol (n-C18:1) [periplasm] → 2-Acyl-sn-glycero-3-phosphoglycerol (n-C18:1) [cytosol] | several | - | - | -
H+/Isovalerate symport (periplasm) | H+ [periplasm] + 3-Methylbutanoic acid [periplasm] → H+ [cytosol] + 3-Methylbutanoic acid [cytosol] | several | - | WP_081476507.1 | -
Na+/Isovalerate symport (periplasm) | Sodium [periplasm] + 3-Methylbutanoic acid [periplasm] → Sodium [cytosol] + 3-Methylbutanoic acid [cytosol] | several | - | WP_081476507.1 | -
4 hydroxyphenylacetate transport in via proton symport periplasm | H+ [periplasm] + 4-Hydroxyphenylacetate [periplasm] → H+ [cytosol] + 4-Hydroxyphenylacetate [cytosol] | several | - | WP_078123451.1 | -
Acetate reversible transport via proton symport (periplasm) | Acetate [periplasm] + H+ [periplasm] ⇌ Acetate [cytosol] + H+ [cytosol] | several | - | WP_081476507.1 | -
Na+/Acetate symport (periplasm) | Acetate [periplasm] + Sodium [periplasm] ⇌ Acetate [cytosol] + Sodium [cytosol] | several | - | WP_081476507.1 | -
D-alanyl-D-alanine (DalaDala) transport via ABC system (periplasm) | ATP [cytosol] + H2O [cytosol] + D-Alanyl-D-alanine [periplasm] → ADP [cytosol] + D-Alanyl-D-alanine [cytosol] + H+ [cytosol] + Phosphate [cytosol] | several | - | - | -
L-arabinose transport via proton antiport (periplasm) | L-Arabinose [cytosol] + H+ [periplasm] → H+ [cytosol] + L-Arabinose [periplasm] | several | - | WP_002775228.1 | -
Arsenite transporter via sodium antiport (periplasm) | Arsenite [cytosol] + Sodium [periplasm] → Sodium [cytosol] + Arsenite [periplasm] | several | - | WP_002770350.1 | -
Butyrate transport via proton symport, reversible (periplasm) | Butyrate (n-C4:0) [periplasm] + H+ [periplasm] ⇌ Butyrate (n-C4:0) [cytosol] + H+ [cytosol] | several | - | WP_081476507.1 | -
Butyrate transport via sodium symport (periplasm) | Butyrate (n-C4:0) [periplasm] + Sodium [periplasm] → Butyrate (n-C4:0) [cytosol] + Sodium [cytosol] | several | - | WP_081476507.1 | -
Benzoate transport in via proton symport (periplasm) | H+ [periplasm] + Benzoate [periplasm] → H+ [cytosol] + Benzoate [cytosol] | several | - | WP_002772622.1 | -
Cadmium (Cd+2) transport out via proton antiport (periplasm) | Cadmium [cytosol] + H+ [periplasm] + Potassium [periplasm] → H+ [cytosol] + Potassium [cytosol] + Cadmium [periplasm] | several | - | (WP_002769683.1 and WP_002770196.1 and WP_002772958.1 and WP_002773248.1) or (WP_002773248.1 and WP_002773282.1 and WP_002773283.1 and WP_002773286.1) | -
L-Cysteinylglycine (Cys-Gly) transport via ABC system (periplasm) | ATP [cytosol] + H2O [cytosol] + Cys-Gly [periplasm] → ADP [cytosol] + Cys-Gly [cytosol] + H+ [cytosol] + Phosphate [cytosol] | several | - | - | -
CO2 transporter via diffusion (periplasm) | CO2 [periplasm] ⇌ CO2 [cytosol] | several | - | none (spontaneous) | -
Cobalt transport out via proton antiporter (periplasm) | Co2+ [cytosol] + H+ [periplasm] + Potassium [periplasm] → H+ [cytosol] + Potassium [cytosol] + Co2+ [periplasm] | several | - | (WP_002769683.1 and WP_002770196.1 and WP_002772958.1 and WP_002773248.1) or (WP_002773248.1 and WP_002773282.1 and WP_002773283.1 and WP_002773286.1) | -
P-cresol transport out via proton antiport (periplasm) | P-Cresol [cytosol] + H+ [periplasm] → H+ [cytosol] + P-Cresol [periplasm] | several | - | - | -
Chromate transport via ABC system (periplasm) | ATP [cytosol] + H2O [cytosol] + Chromate [periplasm] → ADP [cytosol] + H+ [cytosol] + Phosphate [cytosol] + Chromate [cytosol] | several | - | WP_002773570.1 and WP_002773572.1 and WP_002773574.1 and WP_002773579.1 | -
Copper transport via ABC system (periplasm) | ATP [cytosol] + H2O [cytosol] + Cu2+ [periplasm] → ADP [cytosol] + Cu2+ [cytosol] + H+ [cytosol] + Phosphate [cytosol] | several | 3.6.3.4 | WP_002772753.1 and WP_002773737.1 and WP_002773739.1 | -
D-alanine transport in via proton symport (periplasm) | D-Alanine [periplasm] + H+ [periplasm] → D-Alanine [cytosol] + H+ [cytosol] | several | - | - | -
D-arabinose transport via proton antiport (periplasm) | H+ [periplasm] + D Arabinose [cytosol] → H+ [cytosol] + D Arabinose [periplasm] | several | - | WP_002775228.1 | -
Ethanol reversible transport via diffusion (periplasm) | Ethanol [periplasm] ⇌ Ethanol [cytosol] | several | - | none (spontaneous) | -
Iron(II) transport out via antiport (periplasm) | Fe2+ [cytosol] + H+ [periplasm] + Potassium [periplasm] → H+ [cytosol] + Potassium [cytosol] + Fe2+ [periplasm] | several | - | (WP_002769683.1 and WP_002770196.1 and WP_002772958.1 and WP_002773248.1) or (WP_002773248.1 and WP_002773282.1 and WP_002773283.1 and WP_002773286.1) | -
Iron (III) transport via ABC system (GTP) (periplasm) | GTP [cytosol] + H2O [cytosol] + Fe3+ [periplasm] → Fe3+ [cytosol] + GDP [cytosol] + H+ [cytosol] + Phosphate [cytosol] | several | - | - | -
Enterochelin transport (secretion) | Enterochelin [cytosol] + H+ [periplasm] → H+ [cytosol] + Enterochelin [periplasm] | several | - | WP_002774655.1 | -
D-galacturonate transport via proton symport, reversible (periplasm) | D-Galacturonate [periplasm] + H+ [periplasm] ⇌ D-Galacturonate [cytosol] + H+ [cytosol] | several | - | WP_002774659.1 | -
D-gluconate transport via proton symport, reversible (periplasm) | D-Gluconate [periplasm] + H+ [periplasm] ⇌ D-Gluconate [cytosol] + H+ [cytosol] | several | - | - | -
D-glucuronate transport via proton symport, reversible (periplasm) | D-Glucuronate [periplasm] + H+ [periplasm] ⇌ D-Glucuronate [cytosol] + H+ [cytosol] | several | - | WP_002774659.1 | -
4-aminobutyrate/glutamate antiport (periplasm) | 4-Aminobutanoate [cytosol] + L-Glutamate [periplasm] ⇌ L-Glutamate [cytosol] + 4-Aminobutanoate [periplasm] | several | - | - | -
Glycerol-3-phosphate : phosphate antiporter (periplasm) | Phosphate [cytosol] + Glycerol 3-phosphate [periplasm] → Glycerol 3-phosphate [cytosol] + Phosphate [periplasm] | several | - | WP_002772743.1 | -
Glycerol transport via channel (periplasm) | Glycerol [cytosol] ⇌ Glycerol [periplasm] | several | - | none (spontaneous) | -
H2O transport via diffusion (periplasm) | H2O [periplasm] ⇌ H2O [cytosol] | several | - | none (spontaneous) | -
KDO(2)-lipid IV A transport via ABC system (periplasm) | ATP [cytosol] + H2O [cytosol] + KDO(2)-lipid IV(A) [cytosol] → ADP [cytosol] + H+ [cytosol] + Phosphate [cytosol] + KDO(2)-lipid IV(A) [periplasm] | several | - | WP_002771021.1 or WP_002772235.1 | -
Methanol reversible transport via diffusion (periplasm) | Methanol [periplasm] ⇌ Methanol [cytosol] | several | - | none (spontaneous) | -
Nickel transport out via antiport (periplasm) | Nickel [cytosol] + H+ [periplasm] + Potassium [periplasm] → H+ [cytosol] + Potassium [cytosol] + Nickel [periplasm] | several | - | (WP_002769683.1 and WP_002770196.1 and WP_002772958.1 and WP_002773248.1) or (WP_002773248.1 and WP_002773282.1 and WP_002773283.1 and WP_002773286.1) | -
Oxalate:Formate antiporter (periplasm) | Formate [cytosol] + Oxalate [periplasm] ⇌ Oxalate [cytosol] + Formate [periplasm] | several | - | - | -
Phosphatidate transport via ABC system (n-C12:0, periplasm) | ATP [cytosol] + H2O [cytosol] + 1,2-didodecanoyl-sn-glycerol 3-phosphate [cytosol] → ADP [cytosol] + H+ [cytosol] + Phosphate [cytosol] + 1,2-didodecanoyl-sn-glycerol 3-phosphate [periplasm] | several | - | WP_002771021.1 or WP_002772235.1 | -
Phosphatidate transport via ABC system (n-C14:0, periplasm) | ATP [cytosol] + H2O [cytosol] + 1,2-ditetradecanoyl-sn-glycerol 3-phosphate [cytosol] → ADP [cytosol] + H+ [cytosol] + Phosphate [cytosol] + 1,2-ditetradecanoyl-sn-glycerol 3-phosphate [periplasm] | several | - | WP_002771021.1 or WP_002772235.1 | -
Phosphatidate transport via ABC system (n-C14:1, periplasm) | ATP [cytosol] + H2O [cytosol] + 1,2-ditetradec-7-enoyl-sn-glycerol 3-phosphate [cytosol] → ADP [cytosol] + H+ [cytosol] + Phosphate [cytosol] + 1,2-ditetradec-7-enoyl-sn-glycerol 3-phosphate [periplasm] | several | - | WP_002771021.1 or WP_002772235.1 | -
Phosphatidate transport via ABC system (n-C16:0, periplasm) | ATP [cytosol] + H2O [cytosol] + 1,2-dihexadecanoyl-sn-glycerol 3-phosphate [cytosol] → ADP [cytosol] + H+ [cytosol] + Phosphate [cytosol] + 1,2-dihexadecanoyl-sn-glycerol 3-phosphate [periplasm] | several | - | WP_002771021.1 or WP_002772235.1 | -
Phosphatidate transport via ABC system (n-C16:1, periplasm) | ATP [cytosol] + H2O [cytosol] + 1,2-dihexadec-9-enoyl-sn-glycerol 3-phosphate [cytosol] → ADP [cytosol] + H+ [cytosol] + Phosphate [cytosol] + 1,2-dihexadec-9-enoyl-sn-glycerol 3-phosphate [periplasm] | several | - | WP_002771021.1 or WP_002772235.1 | -
Phosphatidate transport via ABC system (n-C18:0, periplasm) | ATP [cytosol] + H2O [cytosol] + 1,2-dioctadecanoyl-sn-glycerol 3-phosphate [cytosol] → ADP [cytosol] + H+ [cytosol] + Phosphate [cytosol] + 1,2-dioctadecanoyl-sn-glycerol 3-phosphate [periplasm] | several | - | WP_002771021.1 or WP_002772235.1 | -
Phosphatidate transport via ABC system (n-C18:1, periplasm) | ATP [cytosol] + H2O [cytosol] + 1,2-dioctadec-11-enoyl-sn-glycerol 3-phosphate [cytosol] → ADP [cytosol] + H+ [cytosol] + Phosphate [cytosol] + 1,2-dioctadec-11-enoyl-sn-glycerol 3-phosphate [periplasm] | several | - | WP_002771021.1 or WP_002772235.1 | -
Phosphatidylethanolamine transport via ABC system (n-C12:0, periplasm) | ATP [cytosol] + H2O [cytosol] + Phosphatidylethanolamine (didodecanoyl, n-C12:0) [cytosol] → ADP [cytosol] + H+ [cytosol] + Phosphate [cytosol] + Phosphatidylethanolamine (didodecanoyl, n-C12:0) [periplasm] | several | - | WP_002771021.1 or WP_002772235.1 or WP_002774491.1 | -
Phosphatidylethanolamine transport via ABC system (n-C14:0, periplasm) | ATP [cytosol] + H2O [cytosol] + Phosphatidylethanolamine (ditetradecanoyl, n-C14:0) [cytosol] → ADP [cytosol] + H+ [cytosol] + Phosphate [cytosol] + Phosphatidylethanolamine (ditetradecanoyl, n-C14:0) [periplasm] | several | - | WP_002771021.1 or WP_002772235.1 | -
Phosphatidylethanolamine transport via ABC system (n-C14:1, periplasm) | ATP [cytosol] + H2O [cytosol] + Phosphatidylethanolamine (ditetradec-7-enoyl, n-C14:1) [cytosol] → ADP [cytosol] + H+ [cytosol] + Phosphate [cytosol] + Phosphatidylethanolamine (ditetradec-7-enoyl, n-C14:1) [periplasm] | several | - | WP_002771021.1 or WP_002772235.1 | -
Phosphatidylethanolamine transport via ABC system (n-C16:0, periplasm) | ATP [cytosol] + H2O [cytosol] + Phosphatidylethanolamine (dihexadecanoyl, n-C16:0) [cytosol] → ADP [cytosol] + H+ [cytosol] + Phosphate [cytosol] + Phosphatidylethanolamine (dihexadecanoyl, n-C16:0) [periplasm] | several | - | WP_002771021.1 or WP_002772235.1 or WP_002774491.1 | -
Phosphatidylethanolamine transport via ABC system (n-C16:1, periplasm) | ATP [cytosol] + H2O [cytosol] + Phosphatidylethanolamine (dihexadec-9enoyl, n-C16:1) [cytosol] → ADP [cytosol] + H+ [cytosol] + Phosphate [cytosol] + Phosphatidylethanolamine (dihexadec-9enoyl, n-C16:1) [periplasm] | several | - | WP_002771021.1 or WP_002772235.1 or WP_002774491.1 | -
Phosphatidylethanolamine transport via ABC system (n-C18:0, periplasm) | ATP [cytosol] + H2O [cytosol] + Phosphatidylethanolamine (dioctadecanoyl, n-C18:0) [cytosol] → ADP [cytosol] + H+ [cytosol] + Phosphate [cytosol] + Phosphatidylethanolamine (dioctadecanoyl, n-C18:0) [periplasm] | several | - | WP_002771021.1 or WP_002772235.1 or WP_002774491.1 | -
Phosphatidylethanolamine transport via ABC system (n-C18:1, periplasm) | ATP [cytosol] + H2O [cytosol] + Phosphatidylethanolamine (dioctadec-11-enoyl, n-C18:1) [cytosol] → ADP [cytosol] + H+ [cytosol] + Phosphate [cytosol] + Phosphatidylethanolamine (dioctadec-11-enoyl, n-C18:1) [periplasm] | several | - | WP_002771021.1 or WP_002772235.1 or WP_002774491.1 | -
Phosphatidylglycerol transport via ABC system (n-C12:0, periplasm) | ATP [cytosol] + H2O [cytosol] + Phosphatidylglycerol (didodecanoyl, n-C12:0) [cytosol] → ADP [cytosol] + H+ [cytosol] + Phosphate [cytosol] + Phosphatidylglycerol (didodecanoyl, n-C12:0) [periplasm] | several | - | WP_002771021.1 or WP_002772235.1 | -
Phosphatidylglycerol transport via ABC system (n-C14:0, periplasm) | ATP [cytosol] + H2O [cytosol] + Phosphatidylglycerol (ditetradecanoyl, n-C14:0) [cytosol] → ADP [cytosol] + H+ [cytosol] + Phosphate [cytosol] + Phosphatidylglycerol (ditetradecanoyl, n-C14:0) [periplasm] | several | - | WP_002771021.1 or WP_002772235.1 | -
Phosphatidylglycerol transport via ABC system (n-C14:1, periplasm) | ATP [cytosol] + H2O [cytosol] + Phosphatidylglycerol (ditetradec-7-enoyl, n-C14:1) [cytosol] → ADP [cytosol] + H+ [cytosol] + Phosphate [cytosol] + Phosphatidylglycerol (ditetradec-7-enoyl, n-C14:1) [periplasm] | several | - | WP_002771021.1 or WP_002772235.1 | -
Phosphatidylglycerol transport via ABC system (n-C16:0, periplasm) | ATP [cytosol] + H2O [cytosol] + Phosphatidylglycerol (dihexadecanoyl, n-C16:0) [cytosol] → ADP [cytosol] + H+ [cytosol] + Phosphate [cytosol] + Phosphatidylglycerol (dihexadecanoyl, n-C16:0) [periplasm] | several | - | WP_002771021.1 or WP_002772235.1 | -
Phosphatidylglycerol transport via ABC system (n-C16:1, periplasm) | ATP [cytosol] + H2O [cytosol] + Phosphatidylglycerol (dihexadec-9-enoyl, n-C16:1) [cytosol] → ADP [cytosol] + H+ [cytosol] + Phosphate [cytosol] + Phosphatidylglycerol (dihexadec-9-enoyl, n-C16:1) [periplasm] | several | - | WP_002771021.1 or WP_002772235.1 | -
Phosphatidylglycerol transport via ABC system (n-C18:0, periplasm) | ATP [cytosol] + H2O [cytosol] + Phosphatidylglycerol (dioctadecanoyl, n-C18:0) [cytosol] → ADP [cytosol] + H+ [cytosol] + Phosphate [cytosol] + Phosphatidylglycerol (dioctadecanoyl, n-C18:0) [periplasm] | several | - | WP_002771021.1 or WP_002772235.1 | -
Phosphatidylglycerol transport via ABC system (n-C18:1, periplasm) | ATP [cytosol] + H2O [cytosol] + Phosphatidylglycerol (dioctadec-11-enoyl, n-C18:1) [cytosol] → ADP [cytosol] + H+ [cytosol] + Phosphate [cytosol] + Phosphatidylglycerol (dioctadec-11-enoyl, n-C18:1) [periplasm] | several | - | WP_002771021.1 or WP_002772235.1 | -
Phosphatidylglycerophosphate transport via ABC system (n-C12:0, periplasm) | ATP [cytosol] + H2O [cytosol] + Phosphatidylglycerophosphate (didodecanoyl, n-C12:0) [cytosol] → ADP [cytosol] + H+ [cytosol] + Phosphate [cytosol] + Phosphatidylglycerophosphate (didodecanoyl, n-C12:0) [periplasm] | several | - | WP_002771021.1 or WP_002772235.1 or WP_002774491.1 | -
Phosphatidylglycerophosphate transport via ABC system (n-C14:0, periplasm) | ATP [cytosol] + H2O [cytosol] + Phosphatidylglycerophosphate (ditetradecanoyl, n-C14:0) [cytosol] → ADP [cytosol] + H+ [cytosol] + Phosphate [cytosol] + Phosphatidylglycerophosphate (ditetradecanoyl, n-C14:0) [periplasm] | several | - | WP_002771021.1 or WP_002772235.1 | -
Phosphatidylglycerophosphate transport via ABC system (n-C14:1, periplasm) | ATP [cytosol] + H2O [cytosol] + Phosphatidylglycerophosphate (ditetradec-7-enoyl, n-C14:1) [cytosol] → ADP [cytosol] + H+ [cytosol] + Phosphate [cytosol] + Phosphatidylglycerophosphate (ditetradec-7-enoyl, n-C14:1) [periplasm] | several | - | WP_002771021.1 or WP_002772235.1 | -
Phosphatidylglycerophosphate transport via ABC system (n-C16:0, periplasm) | ATP [cytosol] + H2O [cytosol] + Phosphatidylglycerophosphate (dihexadecanoyl, n-C16:0) [cytosol] → ADP [cytosol] + H+ [cytosol] + Phosphate [cytosol] + Phosphatidylglycerophosphate (dihexadecanoyl, n-C16:0) [periplasm] | several | - | WP_002771021.1 or WP_002772235.1 or WP_002774491.1 | -
Phosphatidylglycerophosphate transport via ABC system (n-C16:1, periplasm) | ATP [cytosol] + H2O [cytosol] + Phosphatidylglycerophosphate (dihexadec-9-enoyl, n-C16:1) [cytosol] → ADP [cytosol] + H+ [cytosol] + Phosphate [cytosol] + Phosphatidylglycerophosphate (dihexadec-9-enoyl, n-C16:1) [periplasm] | several | - | WP_002771021.1 or WP_002772235.1 or WP_002774491.1 | -
Phosphatidylglycerophosphate transport via ABC system (n-C18:0, periplasm) | ATP [cytosol] + H2O [cytosol] + Phosphatidylglycerophosphate (dioctadecanoyl, n-C18:0) [cytosol] → ADP [cytosol] + H+ [cytosol] + Phosphate [cytosol] + Phosphatidylglycerophosphate (dioctadecanoyl, n-C18:0) [periplasm] | several | - | WP_002771021.1 or WP_002772235.1 or WP_002774491.1 | -
Phosphatidylglycerophosphate transport via ABC system (n-C18:1, periplasm) | ATP [cytosol] + H2O [cytosol] + Phosphatidylglycerophosphate (dioctadec-11-enoyl, n-C18:1) [cytosol] → ADP [cytosol] + H+ [cytosol] + Phosphate [cytosol] + Phosphatidylglycerophosphate (dioctadec-11-enoyl, n-C18:1) [periplasm] | several | - | WP_002771021.1 or WP_002772235.1 or WP_002774491.1 | -
Inorganic diphosphatase (one proton translocation) (periplasm) | H2O [cytosol] + Diphosphate [cytosol] → 2 Phosphate [cytosol] + H+ [periplasm] | several | 3.6.1.1 | WP_002772669.1 | -
H+/Propionate symporter (periplasm) | H+ [periplasm] + Propionate (n-C3:0) [periplasm] → H+ [cytosol] + Propionate (n-C3:0) [cytosol] | several | - | WP_081476507.1 | -
Na+/Propionate symporter (periplasm) | Sodium [periplasm] + Propionate (n-C3:0) [periplasm] → Sodium [cytosol] + Propionate (n-C3:0) [cytosol] | several | - | WP_002771641.1 or WP_081476507.1 | -
L-proline reversible transport via proton symport (periplasm) | H+ [periplasm] + L-Proline [periplasm] ⇌ H+ [cytosol] + L-Proline [cytosol] | several | - | - | -
Na+/Proline-L symporter (periplasm) | Sodium [periplasm] + L-Proline [periplasm] → Sodium [cytosol] + L-Proline [cytosol] | several | - | WP_002771641.1 | -
Pyruvate reversible transport via proton symport (periplasm) | H+ [periplasm] + Pyruvate [periplasm] ⇌ H+ [cytosol] + Pyruvate [cytosol] | several | - | WP_081476507.1 | -
Pyruvate transport via sodium symport | Sodium [periplasm] + Pyruvate [periplasm] → Sodium [cytosol] + Pyruvate [cytosol] | several | - | WP_081476507.1 | -
Sulfite transport via ABC system (periplasm) | ATP [cytosol] + H2O [cytosol] + Sulfite [periplasm] → ADP [cytosol] + H+ [cytosol] + Phosphate [cytosol] + Sulfite [cytosol] | several | - | WP_002773570.1 and WP_002773572.1 and WP_002773574.1 and WP_002773579.1 | -
Spermidine transport out via proton antiport (periplasm) | Spermidine [cytosol] + H+ [periplasm] → H+ [cytosol] + Spermidine [periplasm] | several | - | WP_002774463.1 and WP_078123222.1 | -
D Tartrate facilitated transport periplasm | D-tartrate [periplasm] ⇌ D-tartrate [cytosol] | several | - | - | -
Taurine transport via ABC system (periplasm) | ATP [cytosol] + H2O [cytosol] + Taurine [periplasm] → ADP [cytosol] + H+ [cytosol] + Phosphate [cytosol] + Taurine [cytosol] | several | 3.6.3.36 | - | -
Zinc transport out via antiport (periplasm) | Zinc [cytosol] + H+ [periplasm] + Potassium [periplasm] → H+ [cytosol] + Potassium [cytosol] + Zinc [periplasm] | several | - | (WP_002769683.1 and WP_002770196.1 and WP_002772958.1 and WP_002773248.1) or (WP_002773248.1 and WP_002773282.1 and WP_002773283.1 and WP_002773286.1) | -
Arsenate reversible transport via symport (periplasm) | H+ [periplasm] + Arsenate [periplasm] ⇌ Arsenate [cytosol] + H+ [cytosol] | several | - | WP_002772779.1 | -
Arsenate transporter via sodium antiport (periplasm) | Arsenate [cytosol] + Sodium [periplasm] → Sodium [cytosol] + Arsenate [periplasm] | several | - | WP_002770350.1 | -
L-cysteine uptake via ABC system (periplasm) | ATP [cytosol] + H2O [cytosol] + L-Cysteine [periplasm] → ADP [cytosol] + L-Cysteine [cytosol] + H+ [cytosol] + Phosphate [cytosol] | several | 3.6.3.21 | - | -
L-cysteine export via facilitated transport | L-Cysteine [cytosol] → L-Cysteine [periplasm] | several | - | WP_002773649.1 | -
Lactose transport via proton aniport (periplasm) | Lactose [cytosol] + H+ [periplasm] → H+ [cytosol] + Lactose [periplasm] | several | - | WP_002775228.1 | -
Lactose transport via proton symport (periplasm) | H+ [periplasm] + Lactose [periplasm] ⇌ H+ [cytosol] + Lactose [cytosol] | several | - | - | -
Melibiose transport in via symport (periplasm) | H+ [periplasm] + Melibiose [periplasm] → H+ [cytosol] + Melibiose [cytosol] | several | - | - | -
Melibiose transport in via antiport (periplasm) | Melibiose [cytosol] + H+ [periplasm] → H+ [cytosol] + Melibiose [periplasm] | several | - | WP_002775228.1 | -

Subsystem: Transport, Inner Membrane